Steroid hormone biosynthesis in unclassified Lachnospiraceae (metagenomic species pangenome msp_1991)
Subsystem of Gut microbiome atlas model msp_1991, a genome-scale metabolic model of unclassified Lachnospiraceae (metagenomic species pangenome msp_1991). It holds 4 reactions.
The model file names no subsystems; reactions are grouped by the subsystem or pathway that their identifiers have in BiGG, VMH, KEGG or MetaCyc, so a group may be only a fragment of its pathway.

- NADH + H+ + Urocortisone → NAD + Cortolone in the cytosol. Cortolone:NAD+ oxidoreductase (EC 1.1.1.53), no gene assigned.
- NADH + H+ + Urocortisol → NAD + Cortol in the cytosol. Cortol:NAD+ oxidoreductase (EC 1.1.1.53), no gene assigned.
- NADH + H+ + 5beta-Pregnane-3alpha,21-diol-11,20-dione → NAD + 3alpha,20alpha,21-Trihydroxy-5beta-pregnane-11-one in the cytosol. 3alpha,20alpha,21-Trihydroxy-5beta-pregnane-11-one:NAD+ (EC 1.1.1.53), no gene assigned.
- NADH + H+ + 3alpha-Hydroxy-5beta-pregnane-20-one → NAD + Diol in the cytosol. Pregnanediol:NAD+ oxidoreductase (EC 1.1.1.53), no gene assigned.